L-citrulline degradation

Organism: Zea mays CML52
Source: MaizeGDB_E2P2_CML52 E2P2 pathway table (computationally predicted pathway/genome database)

Identifier: CITRULLINE-DEG-PWY
Pathway class: Other Amino Acid Degradation
Evidence in the reference record: computational

Summary (from the reference record of this pathway):
General background: The citrulline degradation pathway is widely distributed among prokaryotic organisms but occurs also in eukaryotic organisms, often associated with the degradation of arginine into citrulline (e.g. arginine degradation VI (arginase 2 pathway)). About the pathway: The enzymes of this pathway, as well as arginine deiminase, have also been found in Arabidopsis thaliana, and it was shown that Arabidopsis chloroplasts can metabolize arginine and citrulline all the way to CO2. However, since Arabidopsis rarely encounters exogenous citrulline, it is thought that in this organism the pathway may serve as a means for extracting nitrogen from endogenous sources [PMID 8278506]. Organisms that employ this pathway use the enzyme ornithine carbamoyltransferase to convert L-citrulline to L-ornithine and carbamoyl-phosphate. The latter is then broken into ammonia and CO2 in an ATP-forming reaction, catalyzed by the enzyme carbamate kinase. The ornithine carbamoyltransferase (OTC) has been identified from a T-DNA-tagged mutant of Arabidopsis and has been shown to be encoded by a gene that overlaps with another, unrelated gene (AUL1), one of the rare cases of gene convergence observed in Arabidopsis [PMID 10561504]. Ornithine carbamoyltransferase has also been cloned from other plant sources such as Pisum sativum [PMID 8914525] and Canavalia lineata [PMID 10987149] [PMID 11575720].

Reactions in order:
1. H+ + L-citrulline + phosphate <=> L-ornithine + carbamoyl phosphate (EC 2.1.3.3; ORNCARBAMTRANSFER-RXN)
   enzyme: ornithine carbamoyltransferase, encoded by Zm00019ab022380, Zm00019ab049310, Zm00019ab167720, Zm00019ab178020, Zm00019ab241880, Zm00019ab245280, Zm00019ab389570, Zm00019ab426030
2. carbamoyl phosphate + ADP <=> carbamate + ATP (EC 2.7.2; RXN-14196)
   no enzyme is linked to this step in the database
3. carbamate + 2 H+ => CO2 + ammonium (EC 4.2.1.104; RXN0-5222; spontaneous)

Genes (8): Zm00019ab022380, Zm00019ab049310, Zm00019ab167720, Zm00019ab178020, Zm00019ab241880, Zm00019ab245280, Zm00019ab389570, Zm00019ab426030
